DNA replication in Cinara cedri

Class: Genetic information processing. Proteins placed by automatic annotation (unreviewed entries).

Member: ribonucleoside-diphosphate reductase (EC 1.17.4.1). Genes: CINCED_3A005569 (A0A5E4MXK9), CINCED_3A018007 (A0A5E4N9D1), CINCED_3A025525 (A0A5E4NE11)
  a 2'-deoxyribonucleoside 5'-diphosphate + [thioredoxin]-disulfide + H2O = a ribonucleoside 5'-diphosphate + [thioredoxin]-dithiol [RHEA:23252]
